# Lipid metabolism > lipid trafficking > endoplasmic reticulum-plastid lipid transfer

Organism: Acer truncatum
Source: MapMan bin assignment (PLAZA 5.0)

Lipid metabolism > lipid trafficking > endoplasmic reticulum-plastid lipid transfer > phospholipid transverse translocation (16):
- Atru.chr1.56
- Atru.chr11.1909
- Atru.chr1.3789
- Atru.chr11.1892
- Atru.chr10.1108
- Atru.chr12.1181
- Atru.chr6.2885
- Atru.chr9.704
- Atru.chr6.2947
- Atru.chr11.1893
- Atru.chr5.2788
- Atru.chr6.2311_Atru.chr6.2312
- Atru.chr12.2008
- Atru.chr12.1703
- Atru.chr11.1430
- Atru.chr7.1995

Lipid metabolism > lipid trafficking > endoplasmic reticulum-plastid lipid transfer > TGD lipid importer complex (3):
- Atru.chr12.2111
- Atru.chr4.1269
- Atru.chr7.136

Lipid metabolism > lipid trafficking > endoplasmic reticulum-plastid lipid transfer > lipid trafficking cofactor (TGD5) (1):
- Atru.chr13.800

Lipid metabolism > lipid trafficking > endoplasmic reticulum-plastid lipid transfer > long-chain acyl-CoA synthetase (LACS9) (3):
- Atru.chr13.1449
- Atru.chr13.1473
- Atru.chr6.3423

Identifier: 5.8.2
Parent bin: Lipid metabolism > lipid trafficking
Child terms with annotated genes: Lipid metabolism > lipid trafficking > endoplasmic reticulum-plastid lipid transfer > phospholipid transverse translocation (16); Lipid metabolism > lipid trafficking > endoplasmic reticulum-plastid lipid transfer > TGD lipid importer complex (3); Lipid metabolism > lipid trafficking > endoplasmic reticulum-plastid lipid transfer > lipid trafficking cofactor (TGD5) (1); Lipid metabolism > lipid trafficking > endoplasmic reticulum-plastid lipid transfer > long-chain acyl-CoA synthetase (LACS9) (3)
